Pathway: One carbon pool by folate - Lactococcus protaetiae
KEGG pathway lack00670
Organism: Lactococcus protaetiae (Prokaryotes > Bacteria > Bacilli > Lactococcus)
The steps and any description are KEGG's general ones. This genome's genes are matched to them by orthology.
Class: Metabolism > Metabolism of cofactors and vitamins

C1-unit interconversion, prokaryotes (module M00140, complete in this genome)
(1) Tetrahydrofolate <=> 5,10-Methylenetetrahydrofolate. 5,10-Methylenetetrahydrofolate + Glycine + H2O <=> Tetrahydrofolate + L-Serine (R00945, EC 2.1.2.1). Catalysed by glycine hydroxymethyltransferase: FLP15_05920.
(2) 5,10-Methylenetetrahydrofolate <=> 5,10-Methenyltetrahydrofolate. 5,10-Methylenetetrahydrofolate + NADP+ <=> 5,10-Methenyltetrahydrofolate + NADPH (R01220, EC 1.5.1.5). Catalysed by methylenetetrahydrofolate dehydrogenase (NADP+) / methenyltetrahydrofolate cyclohydrolase: FLP15_10635.
(3) 5,10-Methenyltetrahydrofolate <=> 10-Formyltetrahydrofolate. 5,10-Methenyltetrahydrofolate + H2O <=> 10-Formyltetrahydrofolate + H+ (R01655, EC 3.5.4.9). Catalysed by methylenetetrahydrofolate dehydrogenase (NADP+) / methenyltetrahydrofolate cyclohydrolase: FLP15_10635.
(4) 10-Formyltetrahydrofolate <=> Tetrahydrofolate. Tetrahydrofolate + Formate + ATP <=> ADP + Orthophosphate + 10-Formyltetrahydrofolate (R00943, EC 6.3.4.3). Catalysed by formate--tetrahydrofolate ligase: FLP15_10000.

Further reactions
L-Methionine => S-Adenosyl-L-methionine. Orthophosphate + Diphosphate + S-Adenosyl-L-methionine <=> ATP + L-Methionine + H2O (R00177, EC 2.5.1.6). Catalysed by S-adenosylmethionine synthetase: FLP15_00060.
5,10-Methylenetetrahydrofolate <=> Dihydrofolate. dUMP + 5,10-Methylenetetrahydrofolate <=> Dihydrofolate + dTMP (R02101, EC 2.1.1.45). Catalysed by thymidylate synthase: FLP15_07055.
Dihydrofolate <=> Tetrahydrofolate. Tetrahydrofolate + NAD+ <=> Dihydrofolate + NADH + H+ (R00936, EC 1.5.1.3). Catalysed by dihydrofolate reductase: FLP15_09025.
Dihydrofolate <=> Tetrahydrofolate. Tetrahydrofolate + NADP+ <=> Dihydrofolate + NADPH + H+ (R00939, EC 1.5.1.3). Catalysed by dihydrofolate reductase: FLP15_09025.
5,10-Methylenetetrahydrofolate => 5-Methyltetrahydrofolate. 5-Methyltetrahydrofolate + NAD+ <=> 5,10-Methylenetetrahydrofolate + NADH + H+ (R07168, EC 1.5.1.54). Catalysed by methylenetetrahydrofolate reductase (NADH): metF (FLP15_09225).
Folinic acid => 5,10-Methenyltetrahydrofolate. ATP + Folinic acid + H+ <=> ADP + Orthophosphate + 5,10-Methenyltetrahydrofolate (R02301, EC 6.3.3.2). Catalysed by 5-formyltetrahydrofolate cyclo-ligase: FLP15_03600.
5,10-Methenyltetrahydrofolate => Tetrahydrofolate. 5'-Phosphoribosylglycinamide + 5,10-Methenyltetrahydrofolate + H2O <=> 5'-Phosphoribosyl-N-formylglycinamide + Tetrahydrofolate (R04326, EC 2.1.2.2). Catalysed by phosphoribosylglycinamide formyltransferase 1: purN (FLP15_07235).
10-Formyltetrahydrofolate <=> Tetrahydrofolate. 10-Formyltetrahydrofolate + 5'-Phosphoribosylglycinamide <=> Tetrahydrofolate + 5'-Phosphoribosyl-N-formylglycinamide (R04325, EC 2.1.2.2). Catalysed by phosphoribosylglycinamide formyltransferase 1: purN.
10-Formyltetrahydrofolate <=> Tetrahydrofolate. 10-Formyltetrahydrofolate + 1-(5'-Phosphoribosyl)-5-amino-4-imidazolecarboxamide <=> Tetrahydrofolate + 1-(5'-Phosphoribosyl)-5-formamido-4-imidazolecarboxamide (R04560, EC 2.1.2.3). Catalysed by phosphoribosylaminoimidazolecarboxamide formyltransferase / IMP cyclohydrolase: purH (FLP15_07250).
Folate => Tetrahydrofolate. Tetrahydrofolate + 2 NAD+ <=> Folate + 2 NADH + 2 H+ (R00937, EC 1.5.1.3). Catalysed by dihydrofolate reductase: FLP15_09025.
Folate => Tetrahydrofolate. Tetrahydrofolate + 2 NADP+ <=> Folate + 2 NADPH + 2 H+ (R00940, EC 1.5.1.3). Catalysed by dihydrofolate reductase: FLP15_09025.
Folate <=> Dihydrofolate. Dihydrofolate + NAD+ <=> Folate + NADH + H+ (R02235, EC 1.5.1.3). Catalysed by dihydrofolate reductase: FLP15_09025.
Folate <=> Dihydrofolate. Dihydrofolate + NADP+ <=> Folate + NADPH + H+ (R02236, EC 1.5.1.3). Catalysed by dihydrofolate reductase: FLP15_09025.

Other genes on the map
lpdA (FLP15_02695): dihydrolipoyl dehydrogenase [K00382; EC 1.8.1.4]

Modules complete in this genome
Tetrahydrofolate biosynthesis, GTP => THF (M00126)
C1-unit interconversion, prokaryotes (M00140)
